Sec pathway in Aquimarina AD10

Genome GCF_003443715.1 (Bacteroidota); 6 of 9 orthologous groups present.

- SecA, Preprotein translocase subunit SecA (COG0653): D1816_RS24170 (WP_118506018.1, 1118 aa)
- SecE, Preprotein translocase subunit SecE (COG0690): D1816_RS10145 (WP_066312461.1, 65 aa)
- SecY, Preprotein translocase subunit SecY (COG0201): D1816_RS22265 (WP_118505768.1, 445 aa)
- Srp, Signal recognition particle GTPase Srp/Ffh (COG0541): D1816_RS22385 (WP_118505778.1, 442 aa)
- FtsY, Signal recognition particle GTPase FtsY (COG0552): D1816_RS24310 (WP_066313816.1, 317 aa)
- YidC, Membrane protein insertase Oxa1/YidC/SpoIIIJ (COG0706): D1816_RS24830 (WP_118506099.1, 629 aa)
Not found in this genome: SecB (COG1952), SecG (COG1314), Oxa1 (COG1422)
